Organism: Petunia axillaris
Source: PlantRegMap (part 3 of 8)
Method: promoter scan with the factor's binding motif, no further support

Genes with the motif in their promoter, continued:
Peaxi162Scf00068g00172, Peaxi162Scf00882g00021, Peaxi162Scf00282g00328, Peaxi162Scf00921g00257, Peaxi162Scf00084g00092, Peaxi162Scf00105g01010, Peaxi162Scf00067g00313, Peaxi162Scf00428g00417, Peaxi162Scf00572g00055, Peaxi162Scf00271g00015, Peaxi162Scf00037g01717, Peaxi162Scf00020g02135, Peaxi162Scf00194g00019, Peaxi162Scf00008g00479, Peaxi162Scf00691g00017, Peaxi162Scf00751g00414, Peaxi162Scf00073g00163, Peaxi162Scf00610g00346, Peaxi162Scf00160g00052, Peaxi162Scf00254g00518, Peaxi162Scf01327g00017, Peaxi162Scf00375g00044, Peaxi162Scf00047g02119, Peaxi162Scf00076g00527, Peaxi162Scf00209g00095,
Peaxi162Scf01260g00021, Peaxi162Scf00310g00083, Peaxi162Scf00020g00041, Peaxi162Scf00243g00151, Peaxi162Scf00121g00117, Peaxi162Scf00255g00912, Peaxi162Scf00002g01319, Peaxi162Scf00445g00914, Peaxi162Scf00301g00415, Peaxi162Scf00089g00843, Peaxi162Scf00003g01435, Peaxi162Scf00176g00106, Peaxi162Scf00235g00626, Peaxi162Scf01233g00007, Peaxi162Scf00045g00729, Peaxi162Scf00316g00045, Peaxi162Scf00207g00740, Peaxi162Scf00160g00511, Peaxi162Scf00688g00229, Peaxi162Scf00247g00618, Peaxi162Scf00745g00865, Peaxi162Scf00192g01411, Peaxi162Scf01141g00013, Peaxi162Scf00069g00153, Peaxi162Scf01416g00120,
Peaxi162Scf00407g00417, Peaxi162Scf00004g00357, Peaxi162Scf00102g01336, Peaxi162Scf00263g00104, Peaxi162Scf00073g00719, Peaxi162Scf00102g00018, Peaxi162Scf00276g00123, Peaxi162Scf00088g01218, Peaxi162Scf00272g00094, Peaxi162Scf00219t00031, Peaxi162Scf00064g00324, Peaxi162Scf00103g00212, Peaxi162Scf00177g00616, Peaxi162Scf00323t00012, Peaxi162Scf00168g00147, Peaxi162Scf00015g00072, Peaxi162Scf00170g01227, Peaxi162Scf00657g00068, Peaxi162Scf00089g01735, Peaxi162Scf00013g00028, Peaxi162Scf00286t00003, Peaxi162Scf00072g00054, Peaxi162Scf00879g00020, Peaxi162Scf01242g00012, Peaxi162Scf00084g01219,
Peaxi162Scf00122g01722, Peaxi162Scf00451g00075, Peaxi162Scf00640g00042, Peaxi162Scf00013g01241, Peaxi162Scf00171g01120, Peaxi162Scf00371g00721, Peaxi162Scf00299g00713, Peaxi162Scf00101g00114, Peaxi162Scf00242g00092, Peaxi162Scf00915g00120, Peaxi162Scf00472g00826, Peaxi162Scf00360g00419, Peaxi162Scf01350g00124, Peaxi162Scf01372g00023, Peaxi162Scf00927g00035, Peaxi162Scf00241g00053, Peaxi162Scf00050g02227, Peaxi162Scf00089g00323, Peaxi162Scf00559g00017, Peaxi162Scf00299g00716, Peaxi162Scf01660g00010, Peaxi162Scf00209g00940, Peaxi162Scf00285g00422, Peaxi162Scf00020g01128, Peaxi162Scf00699g00639,
Peaxi162Scf00035g00092, Peaxi162Scf00377g00829, Peaxi162Scf00166g00066, Peaxi162Scf00714g00519, Peaxi162Scf00845g00218, Peaxi162Scf00380g00219, Peaxi162Scf00322g00914, Peaxi162Scf00904g00217, Peaxi162Scf01030g00012, Peaxi162Scf00357g00424, Peaxi162Scf00003g04521, Peaxi162Scf00451g00024, Peaxi162Scf00345g00121, Peaxi162Scf00676g00220, Peaxi162Scf00333g00033, Peaxi162Scf00219g00019, Peaxi162Scf00040g00421, Peaxi162Scf00119g00025, Peaxi162Scf00875g00113, Peaxi162Scf00973g00025, Peaxi162Scf01238g00224, Peaxi162Scf00114g00811, Peaxi162Scf00017g00288, Peaxi162Scf00008t00171, Peaxi162Scf00536g00710,
Peaxi162Scf00098g01535, Peaxi162Scf00023g00155, Peaxi162Scf00091g00518, Peaxi162Scf00089g00844, Peaxi162Scf00130g00325, Peaxi162Scf01226g00019, Peaxi162Scf00094g00151, Peaxi162Scf00516g00033, Peaxi162Scf00017g03246, Peaxi162Scf00165g01320, Peaxi162Scf00738g00041, Peaxi162Scf00004g04525, Peaxi162Scf00173g01110, Peaxi162Scf00152g00931, Peaxi162Scf00129g00546, Peaxi162Scf00390g00124, Peaxi162Scf00089g01240, Peaxi162Scf00032g02812, Peaxi162Scf00525g00614, Peaxi162Scf00016g03122, Peaxi162Scf00130g00214, Peaxi162Scf00194g00727, Peaxi162Scf01336g00021, Peaxi162Scf00228g00019, Peaxi162Scf00337g00919,
Peaxi162Scf00680g00634, Peaxi162Scf00154g00613, Peaxi162Scf01116g00011, Peaxi162Scf00228g00045, Peaxi162Scf00020g00014, Peaxi162Scf00444g00118, Peaxi162Scf00260g00414, Peaxi162Scf01347g00140, Peaxi162Scf01079g00217, Peaxi162Scf00170g01344, Peaxi162Scf01410g00004, Peaxi162Scf01024g00326, Peaxi162Scf00012g01814, Peaxi162Scf00211g01733, Peaxi162Scf00121g02015, Peaxi162Scf00069g02130, Peaxi162Scf00991g00324, Peaxi162Scf00017g03258, Peaxi162Scf00134g00189, Peaxi162Scf00533g00059, Peaxi162Scf00117t00111, Peaxi162Scf01010g00125, Peaxi162Scf00029g02912, Peaxi162Scf00130g01319, Peaxi162Scf00316g00518,
Peaxi162Scf01340g00219, Peaxi162Scf00159g00514, Peaxi162Scf00599g00036, Peaxi162Scf00717g00318, Peaxi162Scf00031g00261, Peaxi162Scf00528g00825, Peaxi162Scf00748g00037, Peaxi162Scf00225g00024, Peaxi162Scf00351g00617, Peaxi162Scf00122g00157, Peaxi162Scf00207g01424, Peaxi162Scf00134g02023, Peaxi162Scf00774g00122, Peaxi162Scf00009g01231, Peaxi162Scf00041g00433, Peaxi162Scf00160g01638, Peaxi162Scf00088g00013, Peaxi162Scf00192g01617, Peaxi162Scf00071g00945, Peaxi162Scf00178g00067, Peaxi162Scf00329g00618, Peaxi162Scf00114g00110, Peaxi162Scf00944g00140, Peaxi162Scf00183g00419, Peaxi162Scf00017g02016,
Peaxi162Scf00222g00021, Peaxi162Scf00915g00253, Peaxi162Scf00498g00027, Peaxi162Scf00129g01335, Peaxi162Scf00744g00020, Peaxi162Scf01313g00117, Peaxi162Scf00762g00111, Peaxi162Scf00589g00001, Peaxi162Scf00050g00313, Peaxi162Scf00129g00321, Peaxi162Scf00076g00214, Peaxi162Scf00039g00025, Peaxi162Scf00029g00164, Peaxi162Scf00045g02259, Peaxi162Scf00611t00031, Peaxi162Scf00938g00115, Peaxi162Scf00815g00348, Peaxi162Scf00301g00622, Peaxi162Scf00045g01739, Peaxi162Scf00394g00119, Peaxi162Scf00565g00719, Peaxi162Scf00473g00120, Peaxi162Scf00003t00277, Peaxi162Scf00643g00323, Peaxi162Scf00175g01036,
Peaxi162Scf00015g00254, Peaxi162Scf00078g01221, Peaxi162Scf00109g00139, Peaxi162Scf00785g00015, Peaxi162Scf00445g00017, Peaxi162Scf00268g01133, Peaxi162Scf00074g00435, Peaxi162Scf00010g02712, Peaxi162Scf00276g00131, Peaxi162Scf01876g00003, Peaxi162Scf00289g00074, Peaxi162Scf00568g00519, Peaxi162Scf00412g00051, Peaxi162Scf00071g00212, Peaxi162Scf00570t00041, Peaxi162Scf00241g00218, Peaxi162Scf00076g00824, Peaxi162Scf00004g04124, Peaxi162Scf01265g00123, Peaxi162Scf00253g01128, Peaxi162Scf00913g00322, Peaxi162Scf00021g02317, Peaxi162Scf00373g00710, Peaxi162Scf00299g00232, Peaxi162Scf00839g00001,
Peaxi162Scf00745g00318, Peaxi162Scf00001g00157, Peaxi162Scf00193g00023, Peaxi162Scf00160t00041, Peaxi162Scf00020g00155, Peaxi162Scf00006g00210, Peaxi162Scf00324g00221, Peaxi162Scf00946g00063, Peaxi162Scf00546g00328, Peaxi162Scf00095g00056, Peaxi162Scf00141g00107, Peaxi162Scf00047g02238, Peaxi162Scf00081g00064, Peaxi162Scf00030g00192, Peaxi162Scf00779g00110, Peaxi162Scf00344g01611, Peaxi162Scf00045g00028, Peaxi162Scf00473g00218, Peaxi162Scf00976g00315, Peaxi162Scf00205g01127, Peaxi162Scf00033g00092, Peaxi162Scf00920g00034, Peaxi162Scf00033g00307, Peaxi162Scf00394g00120, Peaxi162Scf00910g00017,
Peaxi162Scf00839g00019, Peaxi162Scf00194g00018, Peaxi162Scf00011g00819, Peaxi162Scf01574g00019, Peaxi162Scf00001g02516, Peaxi162Scf00056g00127, Peaxi162Scf00385g00085, Peaxi162Scf00069g01724, Peaxi162Scf00390g00826, Peaxi162Scf00010g00153, Peaxi162Scf00185g01121, Peaxi162Scf00304g01223, Peaxi162Scf00075g01540, Peaxi162Scf00016g02250, Peaxi162Scf00127g00127, Peaxi162Scf00403g00217, Peaxi162Scf00040g00112, Peaxi162Scf00313g00914, Peaxi162Scf00558g00515, Peaxi162Scf00402g00816, Peaxi162Scf00047g01323, Peaxi162Scf00977g00007, Peaxi162Scf00003t00232, Peaxi162Scf00244g00145, Peaxi162Scf00146g01120,
Peaxi162Scf00647g00117, Peaxi162Scf01149g10016, Peaxi162Scf00548g00017, Peaxi162Scf00263g00026, Peaxi162Scf00038g02615, Peaxi162Scf00006g02411, Peaxi162Scf00165g01014, Peaxi162Scf00111g00125, Peaxi162Scf00385g01220, Peaxi162Scf00079g00245, Peaxi162Scf00385g00111, Peaxi162Scf00519g00617, Peaxi162Scf00290g00001, Peaxi162Scf00038g00120, Peaxi162Scf00166g01046, Peaxi162Scf00062g00230, Peaxi162Scf00203g00029, Peaxi162Scf00003g02437, Peaxi162Scf00385g00095, Peaxi162Scf00493g00316, Peaxi162Scf00553g00521, Peaxi162Scf00406g00007, Peaxi162Scf00883g00321, Peaxi162Scf00003g03234, Peaxi162Scf01141g00031,
Peaxi162Scf00610g00340, Peaxi162Scf00007g00930, Peaxi162Scf00045g01738, Peaxi162Scf00119g01313, Peaxi162Scf00953g00513, Peaxi162Scf00189t00071, Peaxi162Scf00328g00616, Peaxi162Scf00096g00826, Peaxi162Scf00030g00043, Peaxi162Scf00040g00018, Peaxi162Scf00217g00619, Peaxi162Scf00560g00012, Peaxi162Scf00367g00062, Peaxi162Scf00047g10011, Peaxi162Scf00222g00064, Peaxi162Scf00129g00538, Peaxi162Scf00128g01228, Peaxi162Scf00001g00541, Peaxi162Scf00521g00029, Peaxi162Scf00571g00526, Peaxi162Scf01324g00212, Peaxi162Scf00390g00534, Peaxi162Scf00088g00614, Peaxi162Scf00379g00078, Peaxi162Scf00182g00059,
Peaxi162Scf00037g01217, Peaxi162Scf00431g00618, Peaxi162Scf00133g01415, Peaxi162Scf00078g00928, Peaxi162Scf00112g00095, Peaxi162Scf00190g00514, Peaxi162Scf00091g00129, Peaxi162Scf00926g00006, Peaxi162Scf00299g00235, Peaxi162Scf00161g00119, Peaxi162Scf00136g00222, Peaxi162Scf00370g00062, Peaxi162Scf01211g00137, Peaxi162Scf00048g00071, Peaxi162Scf00879g00019, Peaxi162Scf00110g01617, Peaxi162Scf00284g00230, Peaxi162Scf00916g00136, Peaxi162Scf00069g02239, Peaxi162Scf00401g00037, Peaxi162Scf00373g00139, Peaxi162Scf00813g00005, Peaxi162Scf00538g00532, Peaxi162Scf00408g00417, Peaxi162Scf00164g00614,
Peaxi162Scf01110g00217, Peaxi162Scf00074g01820, Peaxi162Scf00714g00024, Peaxi162Scf01503g00021, Peaxi162Scf00018g00203, Peaxi162Scf00174g00135, Peaxi162Scf00742g00028, Peaxi162Scf00192g00911, Peaxi162Scf00084g01017, Peaxi162Scf00097g02012, Peaxi162Scf00052g00119, Peaxi162Scf00786g00326, Peaxi162Scf00803g00421, Peaxi162Scf00041g00213, Peaxi162Scf00362g01044, Peaxi162Scf00077g01710, Peaxi162Scf01018g00012, Peaxi162Scf00015g00247, Peaxi162Scf00351g00222, Peaxi162Scf00102g00830, Peaxi162Scf00038g01825, Peaxi162Scf00916g00129, Peaxi162Scf00714g00334, Peaxi162Scf00065g00021, Peaxi162Scf00006g00524,
Peaxi162Scf00689g00332, Peaxi162Scf00015g01216, Peaxi162Scf00047g01031, Peaxi162Scf00141g00032, Peaxi162Scf00668g00049, Peaxi162Scf00382g00059, Peaxi162Scf00461g00118, Peaxi162Scf00390g00325, Peaxi162Scf00011g01513, Peaxi162Scf01464g00030, Peaxi162Scf00205g00919, Peaxi162Scf00403t00082, Peaxi162Scf00047g01535, Peaxi162Scf00553g00054, Peaxi162Scf00756g00212, Peaxi162Scf00300g00012, Peaxi162Scf00196g00613, Peaxi162Scf00332g00759, Peaxi162Scf00106t00031, Peaxi162Scf00786g00434, Peaxi162Scf00264g00014, Peaxi162Scf00465g00812, Peaxi162Scf00392g00728, Peaxi162Scf00071g00541, Peaxi162Scf00025g00152,
Peaxi162Scf01003g00015, Peaxi162Scf00003g01433, Peaxi162Scf00185g00039, Peaxi162Scf00033g01315, Peaxi162Scf00906g00227, Peaxi162Scf01178g00017, Peaxi162Scf00348g00517, Peaxi162Scf00379g00079, Peaxi162Scf00101g01413, Peaxi162Scf00188g01013, Peaxi162Scf00111g00826, Peaxi162Scf00112g01217, Peaxi162Scf00252g00412, Peaxi162Scf00209g00012, Peaxi162Scf00198g01121, Peaxi162Scf00452g00335, Peaxi162Scf00329g00410, Peaxi162Scf00119g00520, Peaxi162Scf00314g00031, Peaxi162Scf00515g00516, Peaxi162Scf00130g00112, Peaxi162Scf01216g00017, Peaxi162Scf00062g00172, Peaxi162Scf01019g00015, Peaxi162Scf00312g00519,
Peaxi162Scf00329g00024, Peaxi162Scf00253g00417, Peaxi162Scf00028g00412, Peaxi162Scf00097g00233, Peaxi162Scf01086g00153, Peaxi162Scf00192g00116, Peaxi162Scf00267g00061, Peaxi162Scf00451g00326, Peaxi162Scf00413g00827, Peaxi162Scf00069g01727, Peaxi162Scf00135g00056, Peaxi162Scf00004g04219, Peaxi162Scf00843g00011, Peaxi162Scf01039g00026, Peaxi162Scf00460g00099, Peaxi162Scf00083g01812, Peaxi162Scf00007g00131, Peaxi162Scf00139g01120, Peaxi162Scf00479g00441, Peaxi162Scf00207g01136, Peaxi162Scf00643g00055, Peaxi162Scf00418g01019, Peaxi162Scf00150g00916, Peaxi162Scf00041g02617, Peaxi162Scf00589g00417,
Peaxi162Scf00010g01910, Peaxi162Scf00469g00629, Peaxi162Scf00059g00318, Peaxi162Scf00013g00212, Peaxi162Scf00457g00052, Peaxi162Scf00305g00018, Peaxi162Scf00037g00330, Peaxi162Scf00351g00527, Peaxi162Scf00020g00201, Peaxi162Scf00284g00813, Peaxi162Scf00244g01216, Peaxi162Scf00007g01118, Peaxi162Scf00212g00515, Peaxi162Scf00170g00065, Peaxi162Scf00975t00001, Peaxi162Scf00781g00021, Peaxi162Scf00057g00525, Peaxi162Scf00258g00626, Peaxi162Scf00128g01632, Peaxi162Scf00721g00003, Peaxi162Scf00007g02726, Peaxi162Scf00132g00911, Peaxi162Scf00883g00099, Peaxi162Scf00088g00820, Peaxi162Scf01944g00002,
Peaxi162Scf00017g02520, Peaxi162Scf00019g00095, Peaxi162Scf00023g00418, Peaxi162Scf00016g00183, Peaxi162Scf00079g02327, Peaxi162Scf00069g00313, Peaxi162Scf00170g00615, Peaxi162Scf00033g00012, Peaxi162Scf00064g01819, Peaxi162Scf00209g00131, Peaxi162Scf00635g00057, Peaxi162Scf00713g00043, Peaxi162Scf00609g00029, Peaxi162Scf00890g00113, Peaxi162Scf00373t00081, Peaxi162Scf00010g00308, Peaxi162Scf00088g00616, Peaxi162Scf00563g00316, Peaxi162Scf00347g00125, Peaxi162Scf00455g00057, Peaxi162Scf00683g00032, Peaxi162Scf00017g02838, Peaxi162Scf00011g00279, Peaxi162Scf00117g01123, Peaxi162Scf00328g00013,
Peaxi162Scf00007g01310, Peaxi162Scf00498g00733, Peaxi162Scf00262g10118, Peaxi162Scf00391g00710, Peaxi162Scf00139g00056, Peaxi162Scf00875g00227, Peaxi162Scf00118g00149, Peaxi162Scf00347g00014, Peaxi162Scf00017g02836, Peaxi162Scf00066g00134, Peaxi162Scf00517g00431, Peaxi162Scf00106g00614, Peaxi162Scf00588g00051, Peaxi162Scf00045g01440, Peaxi162Scf00126g10015, Peaxi162Scf00026g00245, Peaxi162Scf00131g00101, Peaxi162Scf00788g00012, Peaxi162Scf00036g00414, Peaxi162Scf00194g00428, Peaxi162Scf00089g01130, Peaxi162Scf00789g00216, Peaxi162Scf00009g00219, Peaxi162Scf00262g00025, Peaxi162Scf00429g00714,
Peaxi162Scf00339g00079, Peaxi162Scf00071g00073, Peaxi162Scf00652g00214, Peaxi162Scf00205g01428, Peaxi162Scf00828g10013, Peaxi162Scf01080g00006, Peaxi162Scf00500g00310, Peaxi162Scf01315g00114, Peaxi162Scf00535g00076, Peaxi162Scf00767g00068, Peaxi162Scf00009g00423, Peaxi162Scf00503g00220, Peaxi162Scf00110g01622, Peaxi162Scf00700g00231, Peaxi162Scf00285g00932, Peaxi162Scf00078g00099, Peaxi162Scf00071g00745, Peaxi162Scf00021g01916, Peaxi162Scf00210g01615, Peaxi162Scf00192g00836, Peaxi162Scf00792g00041, Peaxi162Scf00332g00023, Peaxi162Scf00161g00089, Peaxi162Scf00305g00081, Peaxi162Scf00036g02019,
Peaxi162Scf00543g00019, Peaxi162Scf00528g00517, Peaxi162Scf00011g00188, Peaxi162Scf00316g00026, Peaxi162Scf00311g01420, Peaxi162Scf00263g01424, Peaxi162Scf00076g01039, Peaxi162Scf00398g00720, Peaxi162Scf00065g00036, Peaxi162Scf00521g00006, Peaxi162Scf00811g00112, Peaxi162Scf00615g00519, Peaxi162Scf01139g00005, Peaxi162Scf00177g00618, Peaxi162Scf01896g00003, Peaxi162Scf00897g00015, Peaxi162Scf00791g00313, Peaxi162Scf00406g00061, Peaxi162Scf00013g03114, Peaxi162Scf00803g00223, Peaxi162Scf00078g00616, Peaxi162Scf00131g00064, Peaxi162Scf00020g00055, Peaxi162Scf00171g01023, Peaxi162Scf00007g02412,
Peaxi162Scf00258g00631, Peaxi162Scf00195g00122, Peaxi162Scf00529g00012, Peaxi162Scf00848g00115, Peaxi162Scf00209g00611, Peaxi162Scf00452g00334, Peaxi162Scf00578g00524, Peaxi162Scf00549g00019, Peaxi162Scf00153g01033, Peaxi162Scf00714g00124, Peaxi162Scf00745g00819, Peaxi162Scf00569g00415, Peaxi162Scf00984g00243, Peaxi162Scf00724g00047, Peaxi162Scf00432g00054, Peaxi162Scf00179g00009, Peaxi162Scf00714g00021, Peaxi162Scf00105g01423, Peaxi162Scf00632g00012, Peaxi162Scf00084g00027, Peaxi162Scf00363g00082, Peaxi162Scf00116g01621, Peaxi162Scf00045g01740, Peaxi162Scf00225g00310, Peaxi162Scf00010g01919,
Peaxi162Scf00572g00811, Peaxi162Scf00084g00718, Peaxi162Scf00407g00631, Peaxi162Scf00261g00157, Peaxi162Scf00136g00176, Peaxi162Scf00017g00320, Peaxi162Scf00805g00017, Peaxi162Scf00013g00429, Peaxi162Scf00668g00311, Peaxi162Scf00089g01521, Peaxi162Scf00979g00008, Peaxi162Scf00028g00124, Peaxi162Scf00284g00619, Peaxi162Scf00214g00048, Peaxi162Scf00784g00031, Peaxi162Scf00074g00527, Peaxi162Scf01150g00021, Peaxi162Scf00003g01629, Peaxi162Scf00902g00111, Peaxi162Scf00011t00312, Peaxi162Scf00130g00832, Peaxi162Scf00195g01214, Peaxi162Scf00014g00412, Peaxi162Scf00722g00420, Peaxi162Scf00150g00132,
Peaxi162Scf00008g00715, Peaxi162Scf00304g01347, Peaxi162Scf00998g00141, Peaxi162Scf00517g00629, Peaxi162Scf00409g00423, Peaxi162Scf00191g01113, Peaxi162Scf00071g00022, Peaxi162Scf16582g00001, Peaxi162Scf00152g01637, Peaxi162Scf00121g02449, Peaxi162Scf00071g01047, Peaxi162Scf00226g00059, Peaxi162Scf00213g01016, Peaxi162Scf01324g00211, Peaxi162Scf01337g00018, Peaxi162Scf00098g00072, Peaxi162Scf00231g00616, Peaxi162Scf00831g00110, Peaxi162Scf00017g00184, Peaxi162Scf00571g00524, Peaxi162Scf00009g00217, Peaxi162Scf00845g00233, Peaxi162Scf00434g00424, Peaxi162Scf00481g00323, Peaxi162Scf00003g04836,
Peaxi162Scf00700g00239, Peaxi162Scf00017g03129, Peaxi162Scf00875g00320, Peaxi162Scf00362g00434, Peaxi162Scf00075g01326, Peaxi162Scf00071g00644, Peaxi162Scf00015g02217, Peaxi162Scf00318g00322, Peaxi162Scf00152g00932, Peaxi162Scf00420g00729, Peaxi162Scf00007g00831, Peaxi162Scf00552g00512, Peaxi162Scf00074g00025, Peaxi162Scf00216g00144, Peaxi162Scf00302g00128, Peaxi162Scf00535g00320, Peaxi162Scf00495g00015, Peaxi162Scf00002g00045, Peaxi162Scf00175g00418, Peaxi162Scf00078g00103, Peaxi162Scf00299g01125, Peaxi162Scf00435g01012, Peaxi162Scf00038g02645, Peaxi162Scf00397g00428, Peaxi162Scf00814g00243,
Peaxi162Scf00673g00315, Peaxi162Scf00195g00412, Peaxi162Scf00904g00321, Peaxi162Scf00264g00328, Peaxi162Scf01193g00001, Peaxi162Scf00322g01516, Peaxi162Scf00026g02614, Peaxi162Scf00089g01019, Peaxi162Scf00739g00001, Peaxi162Scf00009g00336, Peaxi162Scf00064g00123, Peaxi162Scf00053g00528, Peaxi162Scf00078g00824, Peaxi162Scf00171g00243, Peaxi162Scf00369g00064, Peaxi162Scf00166g00337, Peaxi162Scf00457g00214, Peaxi162Scf00498g00131, Peaxi162Scf00032g00419, Peaxi162Scf00038g02343, Peaxi162Scf00531g00210, Peaxi162Scf00592g00010, Peaxi162Scf00171g00817, Peaxi162Scf00357g00525, Peaxi162Scf00802g00239,
Peaxi162Scf00825g00013, Peaxi162Scf00226g00823, Peaxi162Scf00088g00056, Peaxi162Scf01013g00126, Peaxi162Scf00003g01724, Peaxi162Scf00011t00023, Peaxi162Scf00076g00620, Peaxi162Scf00034g00147, Peaxi162Scf00624g00085, Peaxi162Scf00001g05617, Peaxi162Scf00000g04014, Peaxi162Scf00085g01311, Peaxi162Scf00404g00030, Peaxi162Scf00094g01119, Peaxi162Scf00358g01214, Peaxi162Scf00324g00720, Peaxi162Scf00296g00910, Peaxi162Scf00385g00622, Peaxi162Scf00822g00212, Peaxi162Scf00609g00312, Peaxi162Scf00002g00042, Peaxi162Scf00318g00916, Peaxi162Scf01195g00005, Peaxi162Scf00103g00179, Peaxi162Scf00408g00849,
Peaxi162Scf06066g00004, Peaxi162Scf00405g00117, Peaxi162Scf00555g00915, Peaxi162Scf00011t00022, Peaxi162Scf00253g00061, Peaxi162Scf00016g02525, Peaxi162Scf00241g00417, Peaxi162Scf00264g00520, Peaxi162Scf00376g00322, Peaxi162Scf00025g00312, Peaxi162Scf00912g00137, Peaxi162Scf00089g01227, Peaxi162Scf00586g00512, Peaxi162Scf00019g00188, Peaxi162Scf00128g00553, Peaxi162Scf00244g01420, Peaxi162Scf00406g00239, Peaxi162Scf00231g00422, Peaxi162Scf01007g00005, Peaxi162Scf00420g00563, Peaxi162Scf00309g00627, Peaxi162Scf03243g00002, Peaxi162Scf01691g00007, Peaxi162Scf00835g00333, Peaxi162Scf00231g00427,
Peaxi162Scf00043g02925, Peaxi162Scf00926g00519, Peaxi162Scf00296g00029, Peaxi162Scf00088g00821, Peaxi162Scf00334g00421, Peaxi162Scf01323g00001, Peaxi162Scf00112g01717, Peaxi162Scf00079g02431, Peaxi162Scf00440g00217, Peaxi162Scf00786g00323, Peaxi162Scf00194g00322, Peaxi162Scf00004g00110, Peaxi162Scf00368g00092, Peaxi162Scf00980g00132, Peaxi162Scf00130g00043, Peaxi162Scf00649g00057, Peaxi162Scf00000g00682, Peaxi162Scf01343g00147, Peaxi162Scf00038t00221, Peaxi162Scf00629g00316, Peaxi162Scf00393g00107, Peaxi162Scf00376g00832, Peaxi162Scf00954g00226, Peaxi162Scf00531g00022, Peaxi162Scf00541g00017,
Peaxi162Scf00803g00535, Peaxi162Scf00696g00027, Peaxi162Scf00740g00143, Peaxi162Scf00345g01029, Peaxi162Scf00039g01012, Peaxi162Scf00225g00521, Peaxi162Scf00054g02320, Peaxi162Scf00461g00112, Peaxi162Scf00555g00913, Peaxi162Scf00045g02258, Peaxi162Scf00154g01144, Peaxi162Scf00745g00861, Peaxi162Scf00020g02022, Peaxi162Scf00126g00811, Peaxi162Scf00406g00025, Peaxi162Scf01079g00214, Peaxi162Scf00530g00218, Peaxi162Scf00007g00125, Peaxi162Scf00418g00735, Peaxi162Scf00172g00079, Peaxi162Scf00827g00511, Peaxi162Scf00230g00126, Peaxi162Scf00038g01930, Peaxi162Scf00048g00175, Peaxi162Scf00110g00121,
Peaxi162Scf01248g00213, Peaxi162Scf00526g00718, Peaxi162Scf00102g01852, Peaxi162Scf00106g01216, Peaxi162Scf00493g00441, Peaxi162Scf00014g00287, Peaxi162Scf00089g01729, Peaxi162Scf00155g00134, Peaxi162Scf00296g00723, Peaxi162Scf00362g10019, Peaxi162Scf00147g00093, Peaxi162Scf00105g01427, Peaxi162Scf01039g00226, Peaxi162Scf00244g01120, Peaxi162Scf00601g00022, Peaxi162Scf00213g00102, Peaxi162Scf01270g00126, Peaxi162Scf00613g00021, Peaxi162Scf00235g00326, Peaxi162Scf00285g00934, Peaxi162Scf00268g00310, Peaxi162Scf00071g00536, Peaxi162Scf00190g00112, Peaxi162Scf00415g00014, Peaxi162Scf00188g00617,
Peaxi162Scf00110g02110, Peaxi162Scf00314g00515, Peaxi162Scf00069g02234, Peaxi162Scf00454g00037, Peaxi162Scf00710g00534, Peaxi162Scf62146g00001, Peaxi162Scf00165g00216, Peaxi162Scf00215g00313, Peaxi162Scf00789g00218, Peaxi162Scf00655g00327, Peaxi162Scf00344g00410, Peaxi162Scf00367g00015, Peaxi162Scf00294g00916, Peaxi162Scf00385g00012, Peaxi162Scf00117g00711, Peaxi162Scf00001g00373, Peaxi162Scf00241g00056, Peaxi162Scf00025g03225, Peaxi162Scf00530g00823, Peaxi162Scf00119g00625, Peaxi162Scf00249g00815, Peaxi162Scf00643t00031, Peaxi162Scf00683g00250, Peaxi162Scf00079g01916, Peaxi162Scf00115g00132,
Peaxi162Scf00540g00218, Peaxi162Scf00021g00117, Peaxi162Scf00271g00117, Peaxi162Scf00102g00720, Peaxi162Scf00339g00086, Peaxi162Scf00015g00639, Peaxi162Scf00027g00041, Peaxi162Scf00086g00052, Peaxi162Scf00242g00093, Peaxi162Scf00326g00711, Peaxi162Scf00350g00128, Peaxi162Scf00793g00337, Peaxi162Scf00786g00013, Peaxi162Scf00611g00067, Peaxi162Scf00673g00449, Peaxi162Scf00891g00127, Peaxi162Scf00695g00038, Peaxi162Scf00276g00618, Peaxi162Scf01068g00314, Peaxi162Scf00013g00917, Peaxi162Scf00342g00138, Peaxi162Scf00006g03625, Peaxi162Scf00769g00043, Peaxi162Scf00274g00834, Peaxi162Scf00016g03121,
Peaxi162Scf00078g00733, Peaxi162Scf00045g00167, Peaxi162Scf00207g00231, Peaxi162Scf00538g00071, Peaxi162Scf00112g00113, Peaxi162Scf00042g02413, Peaxi162Scf00021g02117, Peaxi162Scf00802g00013, Peaxi162Scf01184g00154, Peaxi162Scf00683g00461, Peaxi162Scf00342t00516, Peaxi162Scf00371g00510, Peaxi162Scf00262g01516, Peaxi162Scf00011g00323, Peaxi162Scf01063g00225, Peaxi162Scf00397g00517, Peaxi162Scf00037g01020, Peaxi162Scf00284g00234, Peaxi162Scf00679g00110, Peaxi162Scf00053g00203, Peaxi162Scf00346g00416, Peaxi162Scf00194g00929, Peaxi162Scf00998g00006, Peaxi162Scf00101g01522, Peaxi162Scf00613g00065,
Peaxi162Scf00001g03323, Peaxi162Scf00154g00924, Peaxi162Scf00438g00619, Peaxi162Scf00387t00041, Peaxi162Scf00516g00512, Peaxi162Scf00000g05813, Peaxi162Scf00015g00449, Peaxi162Scf00235g00723, Peaxi162Scf00634g00518, Peaxi162Scf00121g02310, Peaxi162Scf00404g00014, Peaxi162Scf00478g00110, Peaxi162Scf00739g00123, Peaxi162Scf00461t00051, Peaxi162Scf00004g02626, Peaxi162Scf00370g00066, Peaxi162Scf00152g01528, Peaxi162Scf00052g00147, Peaxi162Scf00756g00436, Peaxi162Scf00688g00218, Peaxi162Scf00956g00016, Peaxi162Scf00915g00024, Peaxi162Scf00025g03226, Peaxi162Scf00071g00319, Peaxi162Scf01302g00038,
Peaxi162Scf01242g00022, Peaxi162Scf00071g00239, Peaxi162Scf00047g02336, Peaxi162Scf00549g10014, Peaxi162Scf00650g00232, Peaxi162Scf00015g01040, Peaxi162Scf00570g00314, Peaxi162Scf00013g00836, Peaxi162Scf00324g00531, Peaxi162Scf00562g00069, Peaxi162Scf00595g00426, Peaxi162Scf00100g00714, Peaxi162Scf00013g00134, Peaxi162Scf00038g01524, Peaxi162Scf01111g00112, Peaxi162Scf00016g00324, Peaxi162Scf00517g00033, Peaxi162Scf01367g00004, Peaxi162Scf00013g03327, Peaxi162Scf00408g00088, Peaxi162Scf00899g00411, Peaxi162Scf00168g00011, Peaxi162Scf00595t00002, Peaxi162Scf00006g00099, Peaxi162Scf00538g00234,
Peaxi162Scf03294g00015, Peaxi162Scf00569g00416, Peaxi162Scf00074g00138, Peaxi162Scf00207g00638, Peaxi162Scf00198g00088, Peaxi162Scf00342g00036, Peaxi162Scf00004g02625, Peaxi162Scf00079g02430, Peaxi162Scf00010g00269, Peaxi162Scf00344g00172, Peaxi162Scf00860g00437, Peaxi162Scf00259g00513, Peaxi162Scf00537g00062, Peaxi162Scf00237g00072, Peaxi162Scf00238g00091, Peaxi162Scf00329g00011, Peaxi162Scf00472g00514, Peaxi162Scf00003g03831, Peaxi162Scf00041g01737, Peaxi162Scf00325g00079, Peaxi162Scf00262g00044, Peaxi162Scf00237g00041, Peaxi162Scf00077g00132, Peaxi162Scf00498g00427, Peaxi162Scf00546g00024,
Peaxi162Scf00171g00029, Peaxi162Scf00328g00622, Peaxi162Scf00008g03716, Peaxi162Scf00189g00312, Peaxi162Scf00089g01135, Peaxi162Scf00108g00313, Peaxi162Scf00303g00092, Peaxi162Scf00072g00024, Peaxi162Scf00329g00433, Peaxi162Scf00015g02515, Peaxi162Scf00953g00415, Peaxi162Scf00178g00411, Peaxi162Scf00137t00021, Peaxi162Scf00127g00015, Peaxi162Scf00046g00053, Peaxi162Scf00078g00231, Peaxi162Scf00855g00233, Peaxi162Scf00075g00102, Peaxi162Scf00591g00714, Peaxi162Scf00003g00384, Peaxi162Scf00295g01131, Peaxi162Scf00117g00315, Peaxi162Scf01149g00017, Peaxi162Scf01035g00113, Peaxi162Scf00015g03118,
Peaxi162Scf00284g01036, Peaxi162Scf00915g00029, Peaxi162Scf00159g00032, Peaxi162Scf00042g01217, Peaxi162Scf00097g01219, Peaxi162Scf00165g01317, Peaxi162Scf00268g00046, Peaxi162Scf00570g00213, Peaxi162Scf00458g00014, Peaxi162Scf00039g00064, Peaxi162Scf00003g01934, Peaxi162Scf00003g02633, Peaxi162Scf00460g00011, Peaxi162Scf00060g00251, Peaxi162Scf00041g01724, Peaxi162Scf00431g00311, Peaxi162Scf00013g03019, Peaxi162Scf01221g00001, Peaxi162Scf00105g01225, Peaxi162Scf00496g10012, Peaxi162Scf00459g00081, Peaxi162Scf00043g00113, Peaxi162Scf00291g00054, Peaxi162Scf01826g00011, Peaxi162Scf00042g02623,
Peaxi162Scf00904g00131, Peaxi162Scf00393g00413, Peaxi162Scf00025g00291, Peaxi162Scf00183g00024, Peaxi162Scf00677g00223, Peaxi162Scf00807g00710, Peaxi162Scf00744g00222, Peaxi162Scf01216g00007, Peaxi162Scf00612g00038, Peaxi162Scf01205g00119, Peaxi162Scf00882g00001, Peaxi162Scf00623g00023, Peaxi162Scf00548g00645, Peaxi162Scf00634g00116, Peaxi162Scf00232g00023, Peaxi162Scf00342t00514, Peaxi162Scf00293g00517, Peaxi162Scf00016g00164, Peaxi162Scf00892g00121, Peaxi162Scf00519g00425, Peaxi162Scf00003g04026, Peaxi162Scf00006g04218, Peaxi162Scf00130g01129, Peaxi162Scf00924g10019, Peaxi162Scf00015g01914,
Peaxi162Scf00016g00136, Peaxi162Scf00549g00017, Peaxi162Scf01286g00127, Peaxi162Scf00073g01825, Peaxi162Scf00953g00001, Peaxi162Scf00116g00109, Peaxi162Scf00598g00071, Peaxi162Scf00776g00324, Peaxi162Scf00540g00514, Peaxi162Scf00089g01743, Peaxi162Scf00003g00001, Peaxi162Scf59410g00002, Peaxi162Scf00066g01134, Peaxi162Scf00177g00001, Peaxi162Scf00320g00051, Peaxi162Scf00249g00068, Peaxi162Scf00220g00233, Peaxi162Scf00274g00627, Peaxi162Scf00772g00076, Peaxi162Scf00137g00313, Peaxi162Scf00389g00028, Peaxi162Scf00146g00411, Peaxi162Scf00074g00087, Peaxi162Scf00395t00071, Peaxi162Scf00004g02521,
Peaxi162Scf00457g00318, Peaxi162Scf00128g00216, Peaxi162Scf00109g00144, Peaxi162Scf00056g00026, Peaxi162Scf00378g00118, Peaxi162Scf00016g02334, Peaxi162Scf00032g00214, Peaxi162Scf00184g00018, Peaxi162Scf00420g00650, Peaxi162Scf00003g05023, Peaxi162Scf00120g00018, Peaxi162Scf00024g03012, Peaxi162Scf00018g02018, Peaxi162Scf01256g00012, Peaxi162Scf00471g00810, Peaxi162Scf00129g01661, Peaxi162Scf00035g00127, Peaxi162Scf00002g03915, Peaxi162Scf01107g00001, Peaxi162Scf00269g00611, Peaxi162Scf00015g00812, Peaxi162Scf00003g04036, Peaxi162Scf00192g01619, Peaxi162Scf00944g00011, Peaxi162Scf00069g01214,
Peaxi162Scf00738g00116, Peaxi162Scf00564g00315, Peaxi162Scf00007g02010, Peaxi162Scf00193g00132, Peaxi162Scf00128g01130, Peaxi162Scf00001g04022, Peaxi162Scf00780g01020, Peaxi162Scf00107g01914, Peaxi162Scf00301t00131, Peaxi162Scf00064t00041, Peaxi162Scf00128g00723, Peaxi162Scf00201g00235, Peaxi162Scf00406g00317, Peaxi162Scf00357g00054, Peaxi162Scf00253g00513, Peaxi162Scf00253g01511, Peaxi162Scf00883g00002, Peaxi162Scf00271g00219, Peaxi162Scf00482g00049, Peaxi162Scf00048g01820, Peaxi162Scf00002g01221, Peaxi162Scf00159g00092, Peaxi162Scf03880g00002, Peaxi162Scf00050g01910, Peaxi162Scf00156g00017,
Peaxi162Scf00469g00813, Peaxi162Scf00169g00009, Peaxi162Scf00041g00165, Peaxi162Scf00713g00619, Peaxi162Scf00359g00005, Peaxi162Scf00451g00816, Peaxi162Scf00226g00321, Peaxi162Scf00897g00016, Peaxi162Scf00179g00627, Peaxi162Scf00000g00504, Peaxi162Scf00016g00354, Peaxi162Scf00038g00204, Peaxi162Scf00469g00628, Peaxi162Scf00103t00111, Peaxi162Scf00105g01417, Peaxi162Scf00126g01620, Peaxi162Scf00402g00612, Peaxi162Scf00688g00011, Peaxi162Scf00699g00015, Peaxi162Scf00711t00051, Peaxi162Scf00003g05024, Peaxi162Scf00038g02631, Peaxi162Scf00207g00130, Peaxi162Scf00495g00010, Peaxi162Scf00373g00053,
Peaxi162Scf01039g00131, Peaxi162Scf00028g00273, Peaxi162Scf00187g01114, Peaxi162Scf00399g00066, Peaxi162Scf00138g00153, Peaxi162Scf00518g00005, Peaxi162Scf00357g00527, Peaxi162Scf00348g00062, Peaxi162Scf00449g00045, Peaxi162Scf00003g04738, Peaxi162Scf00311g00032, Peaxi162Scf00635g00622, Peaxi162Scf00118g01923, Peaxi162Scf00375g01017, Peaxi162Scf00013g00223, Peaxi162Scf36127g00005, Peaxi162Scf00342t00411, Peaxi162Scf00134g00172, Peaxi162Scf00079g00248, Peaxi162Scf00108g00073, Peaxi162Scf00013g01023, Peaxi162Scf00348g00818, Peaxi162Scf00232g00910, Peaxi162Scf00911g00316, Peaxi162Scf00007g00122,
Peaxi162Scf00129g00539, Peaxi162Scf00266g00052, Peaxi162Scf00179g00127, Peaxi162Scf00086g00436, Peaxi162Scf00408g00847, Peaxi162Scf00293g00511, Peaxi162Scf00195g00002, Peaxi162Scf00231g00335, Peaxi162Scf00110g00156, Peaxi162Scf00223g01514, Peaxi162Scf00284g00528, Peaxi162Scf00045g02523, Peaxi162Scf01086g00024, Peaxi162Scf00818g00414, Peaxi162Scf00021g01715, Peaxi162Scf00148g00093, Peaxi162Scf00683g00148, Peaxi162Scf00243g00023, Peaxi162Scf00054g02212, Peaxi162Scf00089g01330, Peaxi162Scf00209g00330, Peaxi162Scf01247g00110, Peaxi162Scf00394g00712, Peaxi162Scf00011g01426, Peaxi162Scf00939g00212

Regulon: Peaxi162Scf00021g00117 targets
